MapMan bin: Lipid metabolism > lipid degradation > phospholipase activities > phospholipase D activities > phospholipase D (PLD-beta/gamma)
Species: Oryza alta
Database: MapMan bin assignment (PLAZA 5.0)
Identifier: 5.7.2.4.2
Parent bin: Lipid metabolism > lipid degradation > phospholipase activities > phospholipase D activities

Genes assigned to this bin (4):
- GWHGAZTO000175
- GWHGAZTO009468
- GWHGAZTO021817
- GWHGAZTO061778
